FMN biosynthesis in Glonium stellatum

Class: Cofactor biosynthesis. Proteins placed by automatic annotation (unreviewed entries).

Sub-pathway: FMN from riboflavin (ATP route)
Step 1 of 1: riboflavin kinase (EC 2.7.1.26). Genes: AOQ84DRAFT_277557 (A0A8E2JQ89)
  riboflavin + ATP = FMN + ADP + H(+) [RHEA:14357]
